Mycolic acid biosynthesis in Streptomyces spinoverrucosus

Class: Lipid metabolism. Proteins placed by automatic annotation (unreviewed entries).

Member: enoyl-[acyl-carrier-protein] reductase (NADH) (EC 1.3.1.9). Genes: SSP24_20310 (A0A4Y3VH90)
  a 2,3-saturated acyl-[ACP] + NAD(+) = a (2E)-enoyl-[ACP] + NADH + H(+) [RHEA:10240]
